Chromatin organisation > post-translational histone modification > histone acetylation > NuA4 histone acetyltransferase complex
Trifolium pratense, MapMan bin assignment (PLAZA 5.0)

Identifier: 12.3.1.1
Parent bin: Chromatin organisation > post-translational histone modification > histone acetylation
Child terms with annotated genes: Chromatin organisation > post-translational histone modification > histone acetylation > NuA4 histone acetyltransferase complex > Piccolo module (6); Chromatin organisation > post-translational histone modification > histone acetylation > NuA4 histone acetyltransferase complex > assembly platform (2); Chromatin organisation > post-translational histone modification > histone acetylation > NuA4 histone acetyltransferase complex > TINTIN module (4); Chromatin organisation > post-translational histone modification > histone acetylation > NuA4 histone acetyltransferase complex > helicase component RVB (2); Chromatin organisation > post-translational histone modification > histone acetylation > NuA4 histone acetyltransferase complex > module shared with NuA4/SWR1 complexes (6)

Chromatin organisation > post-translational histone modification > histone acetylation > NuA4 histone acetyltransferase complex > Piccolo module (6):
- TPR.G6322
- TPR.G23642
- TPR.G12257
- TPR.G24709
- TPR.G6290
- TPR.G5877

Chromatin organisation > post-translational histone modification > histone acetylation > NuA4 histone acetyltransferase complex > assembly platform (2):
- TPR.G31107
- TPR.G18181

Chromatin organisation > post-translational histone modification > histone acetylation > NuA4 histone acetyltransferase complex > TINTIN module (4):
- TPR.G23902
- TPR.G24456
- TPR.G25596
- TPR.G29681

Chromatin organisation > post-translational histone modification > histone acetylation > NuA4 histone acetyltransferase complex > helicase component RVB (2):
TPR.G30127 TPR.G25359

Chromatin organisation > post-translational histone modification > histone acetylation > NuA4 histone acetyltransferase complex > module shared with NuA4/SWR1 complexes (6):
TPR.G18196, TPR.G23765, TPR.G31750, TPR.G32123, TPR.G38442, TPR.G4037
